# Exopolysaccharide biosynthesis - Shewanella psychromarinicola
KEGG pathway spsr00543
Organism: Shewanella psychromarinicola (Prokaryotes > Bacteria > other Gammaproteobacteria > Shewanella)
The steps and any description are KEGG's general ones. This genome's genes are matched to them by orthology.
Class: Metabolism > Glycan biosynthesis and metabolism

Genes
  EGC80_19460: undecaprenyl-phosphate glucose phosphotransferase [K03606; EC 2.7.8.31]
  cysE (EGC80_19015): serine O-acetyltransferase [K00640; EC 2.3.1.30]
